Organism: Pectinatus brassicae. Proteins placed by automatic annotation (unreviewed entries).

Sub-pathway: FMN from riboflavin (ATP route)
Step 1 of 1: riboflavin kinase (EC 2.7.1.26); FAD synthase (EC 2.7.7.2). Genes: HNR32_000117 (A0A840UHK3)
  riboflavin + ATP = FMN + ADP + H(+) [RHEA:14357]
  FMN + ATP + H(+) = FAD + diphosphate [RHEA:17237]

Pathway: FMN biosynthesis (cofactor biosynthesis) in Pectinatus brassicae.
